MapMan bin: Carbohydrate metabolism > oligosaccharide metabolism > galactinol synthase
Species: Eucalyptus grandis
Database: MapMan bin assignment (PLAZA 5.0)
Identifier: 3.4.1
Parent bin: Carbohydrate metabolism > oligosaccharide metabolism

Genes assigned to this bin (21):
Eucgr.H00902, Eucgr.L00243, Eucgr.L00251, Eucgr.L01804, Eucgr.L03185, Eucgr.L03244, LOC104414203, LOC104414689, LOC104426838, LOC104428228, LOC104428229, LOC104428232, LOC104428233, LOC104428234, LOC104428237, LOC104428238, LOC104428239, LOC104431168, LOC104431179, LOC104434103, LOC104456619
